Organism: Vibrio palustris. Proteins placed by automatic annotation (unreviewed entries).

Sub-pathway: D-xylulose 5-phosphate from L-arabinose (bacterial route)
Step 1 of 3: L-arabinose isomerase (EC 5.3.1.4). Genes: araA (VPAL9027_03073, A0A1R4B809)
  beta-L-arabinopyranose = L-ribulose [RHEA:14821]
Step 2 of 3: ribulokinase (EC 2.7.1.16). Genes: araB (VPAL9027_03071, A0A1R4B800)
  D-ribulose + ATP = D-ribulose 5-phosphate + ADP + H(+) [RHEA:17601]
  L-ribulose + ATP = L-ribulose 5-phosphate + ADP + H(+) [RHEA:22072]

Pathway: L-arabinose degradation via L-ribulose (carbohydrate degradation) in Vibrio palustris.
